Amino sugar and nucleotide sugar metabolism - Tessaracoccus lapidicaptus
KEGG pathway tla00520
Organism: Tessaracoccus lapidicaptus (Prokaryotes > Bacteria > Actinomycetota > Tessaracoccus)
The steps and any description are KEGG's general ones. This genome's genes are matched to them by orthology.
Class: Metabolism > Glycan biosynthesis and metabolism

UDP-MurNAc biosynthesis, Fru-6P => UDP-MurNAc (module M00995, complete in this genome):
Step 1: D-Fructose 6-phosphate => D-Glucosamine 6-phosphate. L-Glutamine + D-Fructose 6-phosphate <=> L-Glutamate + D-Glucosamine 6-phosphate (R00768, EC 2.6.1.16). Catalysed by glutamine---fructose-6-phosphate transaminase (isomerizing): glmS (TLA_TLA_00872).
Step 2: D-Glucosamine 6-phosphate <=> alpha-D-Glucosamine 1-phosphate. alpha-D-Glucosamine 1-phosphate <=> D-Glucosamine 6-phosphate (R02060, EC 5.4.2.10). Catalysed by phosphoglucosamine mutase: glmM (TLA_TLA_02499).
Step 3: alpha-D-Glucosamine 1-phosphate => N-Acetyl-alpha-D-glucosamine 1-phosphate. Acetyl-CoA + alpha-D-Glucosamine 1-phosphate <=> CoA + N-Acetyl-alpha-D-glucosamine 1-phosphate (R05332, EC 2.3.1.157). Catalysed by bifunctional UDP-N-acetylglucosamine pyrophosphorylase / glucosamine-1-phosphate N-acetyltransferase: glmU (TLA_TLA_00982).
Step 4: N-Acetyl-alpha-D-glucosamine 1-phosphate => UDP-N-acetyl-alpha-D-glucosamine. UTP + N-Acetyl-alpha-D-glucosamine 1-phosphate <=> Diphosphate + UDP-N-acetyl-alpha-D-glucosamine (R00416, EC 2.7.7.23). Catalysed by bifunctional UDP-N-acetylglucosamine pyrophosphorylase / glucosamine-1-phosphate N-acetyltransferase: glmU.
Step 5: UDP-N-acetyl-alpha-D-glucosamine => UDP-N-acetyl-3-(1-carboxyvinyl)-D-glucosamine. Phosphoenolpyruvate + UDP-N-acetyl-alpha-D-glucosamine <=> UDP-N-acetyl-3-(1-carboxyvinyl)-D-glucosamine + Orthophosphate (R00660, EC 2.5.1.7). Catalysed by UDP-N-acetylglucosamine 1-carboxyvinyltransferase: murA (TLA_TLA_00118).
Step 6: UDP-N-acetyl-3-(1-carboxyvinyl)-D-glucosamine => UDP-N-acetylmuramate. UDP-N-acetylmuramate + NAD+ <=> UDP-N-acetyl-3-(1-carboxyvinyl)-D-glucosamine + NADH + H+ (R03191, EC 1.3.1.98). Catalysed by UDP-N-acetylmuramate dehydrogenase: murB (TLA_TLA_02404). Alternatively: UDP-N-acetylmuramate + NADP+ <=> UDP-N-acetyl-3-(1-carboxyvinyl)-D-glucosamine + NADPH + H+ (R03192, EC 1.3.1.98). Catalysed by UDP-N-acetylmuramate dehydrogenase: murB.

UDP-Glc biosynthesis, Glc => UDP-Glc (module M00549, complete in this genome):
Step 1: alpha-D-Glucose => alpha-D-Glucose 6-phosphate. ATP + alpha-D-Glucose <=> ADP + alpha-D-Glucose 6-phosphate (R01786, EC 2.7.1.2). Catalysed by glucokinase: nagK (TLA_TLA_02012), nanK (TLA_TLA_02788). Alternatively: Polyphosphate + alpha-D-Glucose <=> Polyphosphate + alpha-D-Glucose 6-phosphate (R02189, EC 2.7.1.63). Catalysed by polyphosphate glucokinase: ppgK (TLA_TLA_02068).
Step 2: alpha-D-Glucose 6-phosphate <=> D-Glucose 1-phosphate. D-Glucose 1-phosphate <=> alpha-D-Glucose 6-phosphate (R00959, EC 5.4.2.2). Catalysed by phosphoglucomutase: pgm_1 (TLA_TLA_00259).
Step 3: D-Glucose 1-phosphate <=> UDP-glucose. UTP + D-Glucose 1-phosphate <=> Diphosphate + UDP-glucose (R00289, EC 2.7.7.9). Catalysed by UTP--glucose-1-phosphate uridylyltransferase: TLA_TLA_01022.

GDP-Man biosynthesis, Fru-6P => GDP-Man (module M01000, complete in this genome):
Step 1: D-Fructose 6-phosphate <=> D-Mannose 6-phosphate. D-Mannose 6-phosphate <=> D-Fructose 6-phosphate (R00772, EC 5.3.1.8). Catalysed by mannose-6-phosphate isomerase: manA (TLA_TLA_01062).
Step 2: D-Mannose 6-phosphate <=> D-Mannose 1-phosphate (R01818, EC 5.4.2.8). Catalysed by phosphomannomutase: algC (TLA_TLA_00778), TLA_TLA_00804.
Step 3: D-Mannose 1-phosphate <=> GDP-mannose. GTP + D-Mannose 1-phosphate <=> Diphosphate + GDP-mannose (R00885, EC 2.7.7.13). Catalysed by mannose-1-phosphate guanylyltransferase: manC1 (TLA_TLA_00784).

UDP-Galf biosynthesis, UDP-Glc => UDP-Galf (module M01004, complete in this genome):
Step 1: UDP-glucose <=> UDP-alpha-D-galactose (R00291, EC 5.1.3.2). Catalysed by UDP-glucose 4-epimerase: galE (TLA_TLA_01474).
Step 2: UDP-alpha-D-galactose <=> UDP-alpha-D-galactofuranose (R00505, EC 5.4.99.9). Catalysed by UDP-galactopyranose mutase: glf (TLA_TLA_01094).

Further reactions:
UDP-glucose => UDP-glucuronate. UDP-glucose + H2O + 2 NAD+ <=> UDP-glucuronate + 2 NADH + 2 H+ (R00286, EC 1.1.1.22). Catalysed by UDPglucose 6-dehydrogenase: rkpK (TLA_TLA_02062).
alpha-D-Galactose => alpha-D-Galactose 1-phosphate. ATP + alpha-D-Galactose <=> ADP + alpha-D-Galactose 1-phosphate (R01092, EC 2.7.1.6). Catalysed by galactokinase: galK_1 (TLA_TLA_00296), galK_2 (TLA_TLA_02358).
D-Glucosamine 6-phosphate => D-Fructose 6-phosphate. D-Glucosamine 6-phosphate + H2O <=> D-Fructose 6-phosphate + Ammonia (R00765, EC 3.5.99.6). Catalysed by glucosamine-6-phosphate deaminase: nagB (TLA_TLA_01054).
UDP-N-acetyl-alpha-D-glucosamine <=> UDP-N-acetyl-D-mannosamine (R00420, EC 5.1.3.14). Catalysed by UDP-N-acetylglucosamine 2-epimerase (non-hydrolysing): wbpI (TLA_TLA_01293), wecB (TLA_TLA_01815).
N-Acetyl-D-mannosamine 6-phosphate <=> N-Acetyl-D-glucosamine 6-phosphate. N-Acetyl-D-glucosamine 6-phosphate <=> N-Acetyl-D-mannosamine 6-phosphate (R02087, EC 5.1.3.9). Catalysed by N-acylglucosamine-6-phosphate 2-epimerase: nanE_1 (TLA_TLA_02013), nanE_2 (TLA_TLA_02789).
N-Acetyl-D-glucosamine 6-phosphate => D-Glucosamine 6-phosphate. N-Acetyl-D-glucosamine 6-phosphate + H2O <=> D-Glucosamine 6-phosphate + Acetate (R02059, EC 3.5.1.25). Catalysed by N-acetylglucosamine-6-phosphate deacetylase: nagA (TLA_TLA_01046).
N-Acetyl-D-glucosamine => N-Acetyl-D-glucosamine 6-phosphate. Protein N(pi)-phospho-L-histidine + N-Acetyl-D-glucosamine <=> Protein histidine + N-Acetyl-D-glucosamine 6-phosphate (R05199, EC 2.7.1.193). Catalysed by sugar PTS system EIIA component: crr (TLA_TLA_00114).
Chitobiose => N-Acetyl-D-glucosamine. Chitobiose + H2O <=> 2 N-Acetyl-D-glucosamine (R00022, EC 3.2.1.52). Catalysed by beta-N-acetylhexosaminidase: nagZ (TLA_TLA_02220).
N-Acetylmuramate => N-Acetylmuramic acid 6-phosphate. N-Acetylmuramate + Protein N(pi)-phospho-L-histidine <=> N-Acetylmuramic acid 6-phosphate + Protein histidine (R08559, EC 2.7.1.192). Catalysed by sugar PTS system EIIA component: crr.
alpha-D-Glucose 6-phosphate <=> beta-D-Fructose 6-phosphate (R02740, EC 5.3.1.9). Catalysed by glucose-6-phosphate isomerase: pgi (TLA_TLA_02060).
alpha-D-Glucose 6-phosphate <=> D-Fructose 6-phosphate (R13199, EC 5.3.1.9). Catalysed by glucose-6-phosphate isomerase: pgi.
D-Glucose 1-phosphate <=> ADP-glucose. ATP + D-Glucose 1-phosphate <=> Diphosphate + ADP-glucose (R00948, EC 2.7.7.27). Catalysed by glucose-1-phosphate adenylyltransferase: glgC_1 (TLA_TLA_00888), glgC_2 (TLA_TLA_02077).
D-Glucose 1-phosphate => dTDP-glucose. dTTP + D-Glucose 1-phosphate <=> Diphosphate + dTDP-glucose (R02328, EC 2.7.7.24). Catalysed by glucose-1-phosphate thymidylyltransferase: gtaB (TLA_TLA_02359).
1,4-beta-D-Xylan => D-Xylose. D-Xylose + 1,4-beta-D-Xylan <=> 1,4-beta-D-Xylan + H2O (R01433, EC 3.2.1.37). Catalysed by xylan 1,4-beta-xylosidase: TLA_TLA_01797, TLA_TLA_02043.
UDP-L-arabinose <=> UDP-L-arabinofuranose (R09009, EC 5.4.99.9). Catalysed by UDP-galactopyranose mutase: glf.
Arabinan => L-Arabinose. Arabinan + H2O <=> Arabinan + L-Arabinose (R01762, EC 3.2.1.55). Catalysed by alpha-L-arabinofuranosidase: afuB (TLA_TLA_00721), abfA (TLA_TLA_00905), abf2 (TLA_TLA_01405).
D-Fructose => D-Fructose 6-phosphate. ATP + D-Fructose <=> ADP + D-Fructose 6-phosphate (R00760, EC 2.7.1.4). Catalysed by fructokinase: scrK (TLA_TLA_02813).
D-Glucose => alpha-D-Glucose 6-phosphate. Protein N(pi)-phospho-L-histidine + D-Glucose <=> Protein histidine + alpha-D-Glucose 6-phosphate (R02738, EC 2.7.1.199). Catalysed by sugar PTS system EIIA component: crr.

Modules complete in this genome:
UDP-Glc biosynthesis, Glc => UDP-Glc (M00549)
UDP-GlcNAc biosynthesis, prokaryotes, Fru-6P => UDP-GlcNAc (M00909)
UDP-MurNAc biosynthesis, Fru-6P => UDP-MurNAc (M00995)
UDP-Galf biosynthesis, UDP-Glc => UDP-Galf (M01004)
GDP-Man biosynthesis, Fru-6P => GDP-Man (M01000)
